Organism: Manihot esculenta
Source: CassavaCyc table of unknown date (computationally predicted pathway/genome database)

Reactions in order:
1. UDP-α-D-glucose + (+)-secoisolariciresinol => (+)-secoisolariciresinol monoglucoside + UDP + H+ (EC 2.4.1.-)
   enzyme: (+)-secoisolariciresinol glucosyltransferase, encoded by Manes.12G054700, Manes.13G056600, Manes.13G056800, Manes.13G056900
2. UDP-α-D-glucose + (+)-secoisolariciresinol monoglucoside => (+)-secoisolariciresinol diglucoside + UDP + H+ (EC 2.4.1.-)
   enzyme: (+)-secoisolariciresinol monoglucoside glucosyltransferase, encoded by Manes.12G054700, Manes.13G056600, Manes.13G056800, Manes.13G056900

Genes (4): Manes.12G054700, Manes.13G056600, Manes.13G056800, Manes.13G056900

Pathway name: (+)-secoisolariciresinol diglucoside biosynthesis

Identifier: PWY-7487
Pathway class: Glycosylation; Lignan Biosynthesis
Linked pathways: (+)-secoisolariciresinol -> matairesinol biosynthesis
Expected taxonomic range: Magnoliopsida
Expected taxonomic range: Magnoliopsida
References: PMID 19779640, 20003621, 22568875, 17870138, 18248594, 1956133, 21443631, 16415215, 24429845, 12162547, 15949826, 20514607, 24678929

Summary (from the reference record of this pathway):
Secoisolariciresinol diglucoside is an lignan glucoside mainly found in flax (Linum usutatissimum) or more specifically in flax seeds [PMID 19779640]. This lignan diglucoside is associated with numerous health benefits for humans due to its influence on hormone balance, antioxidant activity and effects on the activity of certain enzymes involved in lipid and glucose metabolism [PMID 20003621]. It is also a precursor to diversified lignans, e.g. the phytoestrogen enterolactol [PMID 24429845]. Glucosylation represents one of the key modifications in the biosynthesis of secondary metabolites and is often catalyzed by UDP-glucose dependent glucosyltransferases (UGT's) [PMID 21443631] which belong to the family 1 of the superfamily of glycosyltransferases [PMID 16415215]. The genome of flax appears to host about 137 UGT's [PMID 22568875] but only comparably few have been characterized and their molecular function confirmed (see podophyllotoxin glucosides metabolism, [PMID 17870138]; sesaminol glucoside biosynthesis, [PMID 18248594, 19561332]). The (+)-secoisolariciresinol diglucoside differs from other lignan di-, and triglucosides, for instance (+)-sesaminol 2-O-β-D-gentiobioside and (+)-sesaminol 2-O-β-D-gentiotrioside (see sesaminol glucoside biosynthesis) in structure and biosynthetic genesis. Whereas the sesaminol di- and triglucoside originate from (+)-pinoresinol (see matairesinol biosynthesis) via (+)-sesamin (see sesamin biosynthesis), (+)-secoisolariciresinol diglucoside stems from the (-) enatiomer, i.e. (-)-pinoresinol of the matairesinol biosynthesis pathway. Lignans show a high diversity, their biosynthesis is often enantiomer-specific [PMID 15949826, 20514607] and even differ between the various organs of a plant [PMID 12162547]. The formation of (+)-secoisolariciresinol diglucoside is realized by the consecutive glucosylation via (+)-secoisolariciresinol monoglucoside which is catalyzed in flax by the (+)-secoisolariciresinol glucosyltransferase [PMID 24678929].
